# mRNA surveillance pathway - Neofusicoccum parvum
KEGG pathway npa03015
Organism: Neofusicoccum parvum (Eukaryotes > Fungi > Ascomycetes > Dothideomycetes)
The steps and any description are KEGG's general ones. This genome's genes are matched to them by orthology.
Class: Genetic Information Processing > Translation

[Interactions and regulation (reference wiring, genes placed by orthology)]
  UCRNP2_6835 [NCBP1] binds UCRNP2_3778 [NCBP2] and UCRNP2_6476 [UPF1].
  UCRNP2_6667 [CLP1] binds UCRNP2_10336 [PCF11].
  The complex of UCRNP2_9492 [FIP1L1] + UCRNP2_3642 [CPSF3] + UCRNP2_2615 [CPSF2] + UCRNP2_73 [CPSF1] + UCRNP2_8701 [CPSF4] binds the complex of UCRNP2_8640 [WDR82] + UCRNP2_9216 [MPE1] + UCRNP2_323 [PPP1C]/UCRNP2_10285 [PPP1C] + UCRNP2_4795 [SSU72].
  UCRNP2_2988 [NXF] binds UCRNP2_8069 [NXT1_2].
  UCRNP2_3178 [SYMPK] binds the complex of UCRNP2_2619 [CSTF2] + UCRNP2_1901 [CSTF3].
  UCRNP2_4484 [MSI] binds UCRNP2_3052 [PABPC].
  UCRNP2_9090 [ETF1] binds the complex of UCRNP2_6476 [UPF1] + UCRNP2_4442 [UPF2] + UCRNP2_6152 [UPF3].
  The complex of UCRNP2_6476 [UPF1] + UCRNP2_4442 [UPF2] + UCRNP2_6152 [UPF3] binds UCRNP2_2051 [ERF3].
  UCRNP2_2051 [ERF3] binds UCRNP2_3052 [PABPC].
  UCRNP2_1968 [HBS1] binds UCRNP2_2900 [PELO].

[Genes]
  UCRNP2_6835: putative cap binding protein [K12882]
  UCRNP2_3778: putative nuclear cap binding protein subunit 2 protein [K12883]
  UCRNP2_6152: putative nonsense-mediated mrna decay protein [K14328]
  UCRNP2_4803: putative rna binding protein [K12876]
  UCRNP2_2272: putative mago nashi domain protein [K12877]
  UCRNP2_214: putative eukaryotic initiation factor 4a-12 protein [K13025; EC 5.6.2.7]
  UCRNP2_3870: putative rna binding domain-containing protein [K12881]
  UCRNP2_1209: putative rna annealing protein [K12881]
  UCRNP2_7713: putative atp-dependent rna helicase dbp5 protein [K18655; EC 5.6.2.7]
  UCRNP2_1347: putative rna export mediator gle1 protein [K18723]
  UCRNP2_2988: putative mrna export factor mex67 protein [K14284]
  UCRNP2_8069: putative nuclear transport factor 2 domain-containing protein [K14285]
  UCRNP2_10116: putative atp-dependent rna helicase sub2 protein [K12812; EC 5.6.2.7]
  UCRNP2_9199: putative rna binding protein pym protein [K14294]
  UCRNP2_3982: putative mrna cap methyltransferase protein [K00565; EC 2.1.1.56]
  UCRNP2_1703: putative rnp domain protein [K14396]
  UCRNP2_221: putative cleavage and polyadenylation specificity factor subunit 5 protein [K14397]
  UCRNP2_8516: putative poly polymerase pap protein [K14376; EC 2.7.7.19]
  UCRNP2_6667: putative pre-mrna cleavage complex ii protein clp1 protein [K14399; EC 2.7.1.78]
  UCRNP2_10336: putative mrna cleavage factor complex component pcf11 protein [K14400]
  UCRNP2_73: putative cleavage and polyadenylation specificity factor subunit protein [K14401]
  UCRNP2_2615: putative cleavage and polyadenylation specificity factor subunit 2 protein [K14402]
  UCRNP2_3642: putative cleavage and polyadenylation specifity factor protein [K14403; EC 3.1.27.-]
  UCRNP2_8701: putative mrna 3 -end-processing protein yth1 protein [K14404]
  UCRNP2_9492: putative pre-mrna polyadenylation factor fip1 protein [K14405]
  UCRNP2_9216: putative retinoblastoma-binding protein [K15541]
  UCRNP2_8640: putative wd repeat protein [K14962]
  UCRNP2_323: putative serine threonine-protein phosphatase pp-z protein [K06269; EC 3.1.3.16]
  UCRNP2_10285: putative serine threonine-protein phosphatase pp1 protein [K06269; EC 3.1.3.16]
  UCRNP2_4795: putative transcription rna-processing factor ssu72 protein [K15544; EC 3.1.3.16]
  UCRNP2_2619: putative rna-binding protein [K14407]
  UCRNP2_1901: putative mrna 3 -end-processing protein rna14 protein [K14408]
  UCRNP2_3178: putative mrna cleavage and polyadenylation specificity factor complex subunit protein [K06100]
  UCRNP2_4484: putative heterogeneous nuclear ribonucleoprotein hrp1 protein [K14411]
  UCRNP2_3052: putative polyadenylate-binding protein [K13126]
  UCRNP2_9090: putative eukaryotic peptide chain release factor subunit 1 protein [K03265]
  UCRNP2_2051: putative eukaryotic peptide chain release factor gtp-binding subunit protein [K03267]
  UCRNP2_6476: putative regulator of nonsense protein [K14326; EC 5.6.2.5, 5.6.2.3]
  UCRNP2_4442: putative nonsense-mediated mrna decay factor protein [K14327]
  UCRNP2_10199: putative serine threonine-protein phosphatase pp2a catalytic subunit protein [K04382; EC 3.1.3.16]
  UCRNP2_8409: putative protein phosphatase pp2a regulatory subunit a protein [K03456]
  UCRNP2_1036: putative protein phosphatase pp2a regulatory subunit b protein [K04354]
  UCRNP2_7019: putative serine threonine protein phosphatase 2a protein [K11584]
  UCRNP2_1968: putative elongation factor tu gtp binding domain-containing protein [K14416]
  UCRNP2_2900: putative translation factor protein [K06965]
